Valine, leucine and isoleucine biosynthesis in Clostridia bacterium CIM:MAG 611 (metagenomic species pangenome msp_1460)
Subsystem of Gut microbiome atlas model msp_1460, a genome-scale metabolic model of Clostridia bacterium CIM:MAG 611 (metagenomic species pangenome msp_1460). It holds 5 reactions.
The model file names no subsystems; reactions are grouped by the subsystem or pathway that their identifiers have in BiGG, VMH, KEGG or MetaCyc, so a group may be only a fragment of its pathway.

reaction | equation | compartment | EC | gene rule | PMID
rxn02749: (R)-2-Methylmalate hydro-lyase | D-Citramalate <-> H2O + Citraconate | cytosol | 4.2.1.35 | - | -
rxn02751 | H2O + Citraconate <-> D-erythro-3-Methylmalate | cytosol | - | - | -
rxn02789: 2-Isopropylmalate hydro-lyase | 2-Isopropylmalate <-> H2O + 2-Isopropylmaleate | cytosol | 4.2.1.33 | - | -
rxn02811: 3-Isopropylmalate hydro-lyase | 3-Isopropylmalate <-> H2O + 2-Isopropylmaleate | cytosol | 4.2.1.33 | - | -
rxn08043: 2-aceto-2-hydroxybutanoate synthase | Pyruvate + H+ + 2-Oxobutyrate -> CO2 + 2-Aceto-2-hydroxybutanoate | cytosol | 4.1.3.18 | - | -